FMN biosynthesis in Paraburkholderia steynii

Class: Cofactor biosynthesis. Proteins placed by automatic annotation (unreviewed entries).

Sub-pathway: FMN from riboflavin (ATP route)
Step 1 of 1: riboflavin kinase (EC 2.7.1.26); FAD synthase (EC 2.7.7.2). Genes: SAMN04487926_12985 (A0A7Z7FKY0)
  riboflavin + ATP = FMN + ADP + H(+) [RHEA:14357]
  FMN + ATP + H(+) = FAD + diphosphate [RHEA:17237]
